Interleukin-1 induced activation of NF-kB
Equus caballus pathway, WikiPathways WP3656
This pathway was inferred from Homo sapiens pathway WP3656.gpml (WP3656_r117955) with a 100.0% conversion rate.
Classified as: signaling pathway

Interleukin-1 Induced activation of NF-kB through the phosphorylated TRAF6/Ajuba/PKCz/SQST1 complex. The pathway is defined by multiple binding steps to the TRAF6/Ajuba/PKCz/SQST1 complex. The small arrows constitute a earlier binding. After binding occurs the complex is phosphorylated and activates NF-kB. This pathway is based on figure 6 from Li et al.

Interactions:
- IL1A -> TRAF6 {Ub}:UBE2V1:TIFA:UBC13 (UBE2N):IRAK1 {P, Ub} complex
- TRAF6 {Ub}:UBE2V1:TIFA:UBC13 (UBE2N):IRAK1 {P, Ub} complex -> AJUBA:PRKCZ:TIFA:SQSTM1:UBC13 (UBE2N):UBE2V1:TRAF6 {Ub}:IRAK1 {P, Ub} complex (bound by AJUBA, PRKCZ:SQSTM1 complex)
- AJUBA:PRKCZ:TIFA:SQSTM1:UBC13 (UBE2N):UBE2V1:TRAF6 {Ub}:IRAK1 {P, Ub} complex + ATP -> AJUBA:PRKCZ {P}:TIFA:SQSTM1:UBC13 (UBE2N):UBE2V1:TRAF6 {Ub}:IRAK1 {P, Ub} complex + ADP
- AJUBA:PRKCZ {P}:TIFA:SQSTM1:UBC13 (UBE2N):UBE2V1:TRAF6 {Ub}:IRAK1 {P, Ub} complex -> NFKB1
- PRKCZ binds PRKCZ:SQSTM1 complex
- SQSTM1 binds PRKCZ:SQSTM1 complex

Genes and proteins (10): AJUBA, PRKCZ, IL1A, SQSTM1, NFKB1, TRAF6, TIFA, UBE2V1, UBE2N, IRAK1

Metabolites: ATP, ADP

Diagram labels: PKCZ / SQST1 binding; Ajuba-mediated IRAK-PKCz binding; PKCZ Phosphorylation
References:
- Li F et al. (2009) Identification of potential pathway mediation targets in Toll-like receptor signaling. PLoS Comput Biol. PMID 19229310